Organism: Zea mays
Source: MapMan bin assignment (PLAZA 5.0)

Component PnsB1/NDF1 (2):
- LOC103653300 (Photosynthetic NDH subunit of subcomplex B 1 chloroplastic)
- LOC100275158 (Photosynthetic NDH subunit of subcomplex B 1 chloroplastic)

Component PnsB2/NDF2 (2):
LOC100278292 LOC100216780

Component PnsB3/NDF4 (2):
- LOC100273459 (electron carrier/ electron transporter/ iron ion binding protein)
- Zm00001eb105200

Component PnsB4/NDF6 (1):
- LOC100276619 (uncharacterized LOC100276619)

Component PnsB5/NDH18 (1):
LOC100274305

MapMan bin: Photosynthesis > photophosphorylation > chlororespiration > NADH dehydrogenase-like (NDH) complex > subcomplex B
Identifier: 1.1.8.1.3
Parent bin: Photosynthesis > photophosphorylation > chlororespiration > NADH dehydrogenase-like (NDH) complex
Child terms with annotated genes: Photosynthesis > photophosphorylation > chlororespiration > NADH dehydrogenase-like (NDH) complex > subcomplex B > component PnsB1/NDF1 (2); Photosynthesis > photophosphorylation > chlororespiration > NADH dehydrogenase-like (NDH) complex > subcomplex B > component PnsB2/NDF2 (2); Photosynthesis > photophosphorylation > chlororespiration > NADH dehydrogenase-like (NDH) complex > subcomplex B > component PnsB3/NDF4 (2); Photosynthesis > photophosphorylation > chlororespiration > NADH dehydrogenase-like (NDH) complex > subcomplex B > component PnsB4/NDF6 (1); Photosynthesis > photophosphorylation > chlororespiration > NADH dehydrogenase-like (NDH) complex > subcomplex B > component PnsB5/NDH18 (1)
